reactive oxygen species degradation

Organism: Manihot esculenta
Source: CassavaCyc enzyme list, placed on PMN pathways by enzyme name (computationally predicted pathway/genome database)

Steps:
[superoxide radicals degradation]
1. 2 superoxide + 2 H+ => hydrogen peroxide + dioxygen (EC 1.15.1.1; SUPEROX-DISMUT-RXN; location: periplasm (sensu Gram-negative Bacteria), cytosol)
   enzyme: superoxide dismutase, encoded by Manes.10G000300, Manes.08G125400, Manes.08G145300, Manes.04G012850, Manes.04G064500, Manes.06G129100, Manes.07G140500, Manes.09G160400
2. 2 hydrogen peroxide => 2 H2O + dioxygen (EC 1.11.1.6, 1.11.1.21; CATAL-RXN; location: periplasm (sensu Gram-negative Bacteria), cytosol)
   enzyme: catalase, encoded by Manes.05G130500, Manes.05G130700, Manes.18G004400, Manes.18G004500, Manes.01G154400, Manes.07G024500, Manes.02G113300
3. hydrogen peroxide + Fe2+ => hydroxyl radical + OH- + Fe3+ (RXN-12540; spontaneous)
   follows step 1
4. 2 glutathione + hydrogen peroxide => glutathione disulfide + 2 H2O (EC 1.11.1.9; GLUTATHIONE-PEROXIDASE-RXN)
   enzyme: glutathione peroxidase, encoded by Manes.05G073801, Manes.03G007700, Manes.11G117500, Manes.16G130700, Manes.01G062400, Manes.02G022520, Manes.02G022600, Manes.01G209675, Manes.02G089100, Manes.02G089200
   follows step 1

Genes (25): Manes.10G000300, Manes.08G125400, Manes.08G145300, Manes.04G012850, Manes.04G064500, Manes.06G129100, Manes.07G140500, Manes.09G160400, Manes.05G130500, Manes.05G130700, Manes.18G004400, Manes.18G004500, Manes.01G154400, Manes.07G024500, Manes.02G113300, Manes.05G073801, Manes.03G007700, Manes.11G117500, Manes.16G130700, Manes.01G062400, Manes.02G022520, Manes.02G022600, Manes.01G209675, Manes.02G089100, Manes.02G089200

Identifier: DETOX1-PWY-1
Synonyms: removal of superoxide radicals
Pathway class: Reactive Oxygen Species Degradation
Sub-pathways: superoxide radicals degradation
Evidence in the reference record: computational
